MapMan bin: Protein homeostasis > proteolysis > serine-type peptidase activities > mitochondrion Clp-type protease complex
Species: Trifolium pratense
Database: MapMan bin assignment (PLAZA 5.0)
Identifier: 19.4.2.8
Parent bin: Protein homeostasis > proteolysis > serine-type peptidase activities
Child terms with annotated genes: Protein homeostasis > proteolysis > serine-type peptidase activities > mitochondrion Clp-type protease complex > proteolytic component ClpP2 (1); Protein homeostasis > proteolysis > serine-type peptidase activities > mitochondrion Clp-type protease complex > chaperone component ClpX (2)

Protein homeostasis > proteolysis > serine-type peptidase activities > mitochondrion Clp-type protease complex > proteolytic component ClpP2 (1):
- TPR.G37681

Protein homeostasis > proteolysis > serine-type peptidase activities > mitochondrion Clp-type protease complex > chaperone component ClpX (2):
TPR.G19382, TPR.G5802
